Urate degradation in Deinococcus detaillensis

Class: Purine metabolism. Proteins placed by automatic annotation (unreviewed entries).

Sub-pathway: (S)-allantoin from urate
Step 1 of 3: factor independent urate hydroxylase (EC 1.7.3.3). Genes: pucL (FNU79_02670, A0A553V4J1)
  urate + O2 + H2O = 5-hydroxyisourate + H2O2 [RHEA:21368]
Step 3 of 3: 2-oxo-4-hydroxy-4-carboxy-5-ureidoimidazoline decarboxylase (EC 4.1.1.97). Genes: uraD (FNU79_02675, A0A553V5B0)
  5-hydroxy-2-oxo-4-ureido-2,5-dihydro-1H-imidazole-5-carboxylate + H(+) = (S)-allantoin + CO2 [RHEA:26301]
